Path2Models BMID000000140479: Valine, leucine and isoleucine degradation
Organism: Pyrobaculum calidifontis (strain JCM 11548 / VA1)
18 reactions and 33 genes.
The model assigns no subsystems; reactions are grouped by the KEGG pathway of their KEGG reaction, so a group may be only a fragment of its pathway. Arrows are two-way because the pipeline did not curate directions.

reaction | equation | compartment | EC | gene rule | PMID
acetyl-CoA:acetoacetyl-CoA C-acetyltransferase (thioester-hydrolysing, carboxymethyl-forming) | H(+) + CoA + (3S)-3-hydroxy-3-methylglutaryl-CoA(5-) <=> acetoacetyl-CoA(4-) + H2O + acetyl-CoA(4-) | intracellular | 2.3.3.10, 4.1.3.5 | PCAL_RS05745 [Pcal_1082] | -
Acetyl-CoA:acetyl-CoA C-acetyltransferase | CoA + acetoacetyl-CoA(4-) <=> 2 acetyl-CoA(4-) | intracellular | 2.3.1.16, 2.3.1.9 | PCAL_RS03480 [Pcal_0649] or PCAL_RS04170 [Pcal_0781] or PCAL_RS04450 [Pcal_0837] or PCAL_RS06945 [Pcal_1309] | -
acetyl-CoA:propanoyl-CoA 2-C-acetyltransferase | CoA + 2-methylacetoacetyl-CoA(4-) <=> acetyl-CoA(4-) + propionyl-CoA(4-) | intracellular | 2.3.1.16, 2.3.1.9 | PCAL_RS05755 [Pcal_1084] | -
2-methylpropanoyl-CoA:(acceptor) 2,3-oxidoreductase | AH2 + methacrylyl-CoA <=> isobutyryl-CoA + an oxidized electron acceptor | intracellular | 1.3.8.1, 1.3.8.7, 1.3.99.-, 1.3.99.12 | PCAL_RS01080 [Pcal_0199] or PCAL_RS06970 [Pcal_1313] or PCAL_RS04455 [Pcal_0838] | -
(S)-2-methylbutanoyl-CoA:acceptor 2,3-oxidoreductase | AH2 + 2-methylbut-2-enoyl-CoA <=> 2-methylbutanoyl-CoA + an oxidized electron acceptor | intracellular | 1.3.8.1, 1.3.8.7, 1.3.99.12, 1.3.99.2, 1.3.99.3 | PCAL_RS01080 [Pcal_0199] or PCAL_RS06970 [Pcal_1313] or PCAL_RS04455 [Pcal_0838] | -
(S)-2-methylbutanoyl-CoA:enzyme N6-(dihydrolipoyl)lysine S-(2-methylbutanoyl)transferase | dihydrolipoylprotein + 2-methylbutanoyl-CoA <=> CoA + [Dihydrolipoyllysine-residue (2-methylpropanoyl)transferase] S-(2-methylbutanoyl)dihydrolipoyllysine | intracellular | 2.3.1.168 | lpdA [Pcal_1402] | -
R07604 | H(+) + [Dihydrolipoyllysine-residue (2-methylpropanoyl)transferase] S-(2-methylbutanoyl)dihydrolipoyllysine + Thiamine diphosphate <=> 2-Methyl-1-hydroxybutyl-TPP + Enzyme N6-(lipoyl)lysine | intracellular | 1.2.4.4 | lpdA [Pcal_1402] | -
R07603 | 2 H(+) + (S)-3-methyl-2-oxovalerate + Thiamine diphosphate <=> CO(2) + 2-Methyl-1-hydroxybutyl-TPP | intracellular | 1.2.4.4 | lpdA [Pcal_1402] | -
3-methyl-2-oxobutanoate:ferredoxin oxidoreductase (decarboxylating;CoA-2-methylpropanoylating) | H(+) + CO(2) + reduced ferredoxin + isobutyryl-CoA <=> CoA + oxidized ferredoxin + 3-methyl-2-oxobutanoate | intracellular | 1.2.7.7 | MetaCyc_GIX2_684_MONOMER or MetaCyc_GIX2_1806_MONOMER or MetaCyc_GIX2_1809_MONOMER | -
L-Valine:2-oxoglutarate aminotransferase | 3-methyl-2-oxobutanoate + L-glutamate <=> L-valine zwitterion + 2-oxoglutarate | intracellular | 2.6.1.42, 2.6.1.6 | PCAL_RS09280 [Pcal_1756] or MetaCyc_GIX2_1795_MONOMER | -
L-Isoleucine:2-oxoglutarate aminotransferase | 2-oxoglutarate + L-isoleucine zwitterion <=> (S)-3-methyl-2-oxovalerate + L-glutamate | intracellular | 2.6.1.42, 2.6.1.67 | PCAL_RS09280 [Pcal_1756] or MetaCyc_GIX2_1795_MONOMER | -
L-Isoleucine:oxygen oxidoreductase (deaminating) | H2O + L-isoleucine zwitterion + dioxygen <=> NH4(+) + hydrogen peroxide + (S)-3-methyl-2-oxovalerate | intracellular | 1.4.3.2 | PCAL_RS09280 [Pcal_1756] | -
L-leucine:NAD+ oxidoreductase (deaminating) | H(+) + NADH(2-) + NH4(+) + 4-methyl-2-oxopentanoate <=> L-leucine zwitterion + H2O + NAD(+) | intracellular | 1.4.1.9 | PCAL_RS09280 [Pcal_1756] | -
L-Leucine:2-oxoglutarate aminotransferase | 4-methyl-2-oxopentanoate + L-glutamate <=> L-leucine zwitterion + 2-oxoglutarate | intracellular | 2.6.1.42, 2.6.1.6, 2.6.1.67 | PCAL_RS09280 [Pcal_1756] or MetaCyc_GIX2_1795_MONOMER | -
enzyme N6-(dihydrolipoyl)lysine:NAD+ oxidoreductase | H(+) + NADH(2-) + Enzyme N6-(lipoyl)lysine <=> dihydrolipoylprotein + NAD(+) | intracellular | 1.8.1.4 | lpdA [Pcal_1402] or PCAL_RS00565 [Pcal_0107] or PCAL_RS00570 [Pcal_0108] or PCAL_RS03015 [Pcal_0560] or PCAL_RS03020 [Pcal_0561] or PCAL_RS07455 [Pcal_1403] or PCAL_RS07460 [Pcal_1404] or PCAL_RS07465 [Pcal_1405] or PCAL_RS03570 [Pcal_0665] or PCAL_RS03575 [Pcal_0666] or PCAL_RS03580 [Pcal_0667] or porB [Pcal_0668] or PCAL_RS09340 [Pcal_1767] or PCAL_RS09345 [Pcal_1768] or PCAL_RS09350 [Pcal_1769] or porB [Pcal_1770] or PCAL_RS10875 [Pcal_2050] or PCAL_RS10880 [Pcal_2051] or PCAL_RS10885 [Pcal_2052] | -
3-Hydroxy-2-methylpropanoate:NAD+ oxidoreductase | 3-hydroxy-2-isobutyrate + NAD(+) <=> H(+) + NADH(2-) + (S)-methylmalonate semialdehyde | intracellular | 1.1.1.31, 1.1.1.35 | PCAL_RS03745 [Pcal_0699] | -
L-Valine:NAD+ oxidoreductase(deaminating) | H(+) + NADH(2-) + NH4(+) + 3-methyl-2-oxobutanoate <=> L-valine zwitterion + H2O + NAD(+) | intracellular | 1.4.1.23, 1.4.1.9 | PCAL_RS09280 [Pcal_1756] | -
3-methylbutanoyl-CoA:(acceptor) 2,3-oxidoreductase | H(+) + isovaleryl-CoA + FAD <=> H(+) + FADH2 + 3-methylbut-2-enoyl-CoA | intracellular | 1.3.8.4, 1.3.8.7, 1.3.99.10, 1.3.99.3 | PCAL_RS01080 [Pcal_0199] or PCAL_RS06970 [Pcal_1313] | -

Genes: lpdA, PCAL_RS00565, PCAL_RS00570, PCAL_RS03015, PCAL_RS03020, PCAL_RS07455, PCAL_RS07460, PCAL_RS07465, PCAL_RS03570, PCAL_RS03575, PCAL_RS03580, porB, PCAL_RS09340, PCAL_RS09345, PCAL_RS09350, PCAL_RS10875, PCAL_RS10880, PCAL_RS10885, PCAL_RS03480, PCAL_RS04170, PCAL_RS04450, PCAL_RS06945, PCAL_RS05745, PCAL_RS09280, MetaCyc_GIX2_1795_MONOMER, PCAL_RS05755, PCAL_RS03745, PCAL_RS01080, PCAL_RS06970, PCAL_RS04455, MetaCyc_GIX2_684_MONOMER, MetaCyc_GIX2_1806_MONOMER, MetaCyc_GIX2_1809_MONOMER